L-phenylalanine biosynthesis in Streptomyces broussonetiae

Class: Amino-acid biosynthesis. Proteins placed by automatic annotation (unreviewed entries).

Sub-pathway: phenylpyruvate from prephenate
Step 1 of 1: prephenate dehydratase (EC 4.2.1.51). Genes: pheA (GQF42_22480, A0A6I6N5H7)
  prephenate + H(+) = 3-phenylpyruvate + CO2 + H2O [RHEA:21648]
